Nucleotide metabolism > deoxynucleotides > biosynthesis > ribonucleoside-diphosphate reductase heterodimer > large subunit
Glycine max, MapMan bin assignment (MapMan store resource 533)

Identifier: 6.3.1.1.1
Parent bin: Nucleotide metabolism > deoxynucleotides > biosynthesis > ribonucleoside-diphosphate reductase heterodimer

Genes assigned to this bin (3):
- LOC100791639 (ribonucleoside-diphosphate reductase large subunit)
- LOC547948 (ribonucleotide reductase large subunit B)
- LOC548020 (ribonucleoside-diphosphate reductase large subunit)
